A KEGG organism pathway
Organism: Yersinia massiliensis (Prokaryotes > Bacteria > Enterobacteria > Yersinia)
Genes are placed on KEGG's reference pathway by orthology. The organism may not use every step.

Reaction sequence 1
(1) Acetyl-CoA + Oxaloacetate <=> Citrate. Citrate + CoA <=> Acetyl-CoA + H2O + Oxaloacetate (R00351, EC 2.3.3.1). Catalysed by citrate synthase: gltA (DA391_15620).
(2) Citrate <=> Isocitrate. Citrate <=> cis-Aconitate + H2O (R01325, EC 4.2.1.3). Catalysed by aconitate hydratase 2 / 2-methylisocitrate dehydratase: acnB (DA391_18505); aconitate hydratase A / 2-methylisocitrate dehydratase: acnA (DA391_10955). Then: Isocitrate <=> cis-Aconitate + H2O (R01900, EC 4.2.1.3). Catalysed by aconitate hydratase 2 / 2-methylisocitrate dehydratase: acnB; aconitate hydratase A / 2-methylisocitrate dehydratase: acnA. Alternatively: Citrate <=> Isocitrate (R01324, EC 4.2.1.3). Catalysed by aconitate hydratase 2 / 2-methylisocitrate dehydratase: acnB; aconitate hydratase A / 2-methylisocitrate dehydratase: acnA.
(3) Isocitrate => 2-Oxoglutarate. Isocitrate + NADP+ <=> Oxalosuccinate + NADPH + H+ (R01899, EC 1.1.1.42). Catalysed by isocitrate dehydrogenase: DA391_13345. Then: Oxalosuccinate <=> 2-Oxoglutarate + CO2 (R00268, EC 1.1.1.42). Catalysed by isocitrate dehydrogenase: DA391_13345. Alternatively: Isocitrate + NADP+ <=> 2-Oxoglutarate + CO2 + NADPH + H+ (R00267, EC 1.1.1.42). Catalysed by isocitrate dehydrogenase: DA391_13345.
(4) 2-Oxoglutarate + Enzyme N6-(lipoyl)lysine => [Dihydrolipoyllysine-residue succinyltransferase] S-succinyldihydrolipoyllysine. 2-Oxoglutarate + Thiamin diphosphate <=> 3-Carboxy-1-hydroxypropyl-ThPP + CO2 (R00621, EC 1.2.4.2). Catalysed by 2-oxoglutarate dehydrogenase E1 component: DA391_15595. Then: 3-Carboxy-1-hydroxypropyl-ThPP + Enzyme N6-(lipoyl)lysine <=> [Dihydrolipoyllysine-residue succinyltransferase] S-succinyldihydrolipoyllysine + Thiamin diphosphate (R03316, EC 1.2.4.2). Catalysed by 2-oxoglutarate dehydrogenase E1 component: DA391_15595. Alternatively: 2-Oxoglutarate + Enzyme N6-(lipoyl)lysine <=> [Dihydrolipoyllysine-residue succinyltransferase] S-succinyldihydrolipoyllysine + CO2 (R01700, EC 1.2.4.2). Catalysed by 2-oxoglutarate dehydrogenase E1 component: DA391_15595.
(5) [Dihydrolipoyllysine-residue succinyltransferase] S-succinyldihydrolipoyllysine <=> Succinyl-CoA + Enzyme N6-(dihydrolipoyl)lysine. Succinyl-CoA + Enzyme N6-(dihydrolipoyl)lysine <=> CoA + [Dihydrolipoyllysine-residue succinyltransferase] S-succinyldihydrolipoyllysine (R02570, EC 2.3.1.61). Catalysed by 2-oxoglutarate dehydrogenase E2 component (dihydrolipoamide succinyltransferase): DA391_15590.
(6) Enzyme N6-(dihydrolipoyl)lysine <=> Enzyme N6-(lipoyl)lysine. Enzyme N6-(dihydrolipoyl)lysine + NAD+ <=> Enzyme N6-(lipoyl)lysine + NADH + H+ (R07618, EC 1.8.1.4). Catalysed by dihydrolipoyl dehydrogenase: lpdA (DA391_18520), DA391_22230.
(7) Succinyl-CoA <=> Succinate. ATP + Succinate + CoA <=> ADP + Orthophosphate + Succinyl-CoA (R00405, EC 6.2.1.5). Catalysed by succinyl-CoA synthetase alpha subunit: DA391_15580; succinyl-CoA synthetase beta subunit: DA391_15585.
(8) Succinate <=> Fumarate. Quinone + Succinate <=> Hydroquinone + Fumarate (R02164, EC 1.3.5.1). Catalysed by succinate dehydrogenase flavoprotein subunit: DA391_15605; succinate dehydrogenase iron-sulfur subunit: sdhB (DA391_15600); succinate dehydrogenase cytochrome b subunit: DA391_15615; succinate dehydrogenase membrane anchor subunit: DA391_15610; succinate dehydrogenase flavoprotein subunit: DA391_20465; succinate dehydrogenase iron-sulfur subunit: DA391_20470; succinate dehydrogenase subunit C: DA391_20475; succinate dehydrogenase subunit D: DA391_20480.
(9) Fumarate <=> (S)-Malate. (S)-Malate <=> Fumarate + H2O (R01082, EC 4.2.1.2). Catalysed by fumarate hydratase, class I: DA391_17780; fumarate hydratase, class II: fumC (DA391_11210).
(10) (S)-Malate <=> Oxaloacetate. (S)-Malate + NAD+ <=> Oxaloacetate + NADH + H+ (R00342, EC 1.1.1.37). Catalysed by malate dehydrogenase: DA391_19935.

Reaction sequence 2
(1) Pyruvate + Thiamin diphosphate => 2-(alpha-Hydroxyethyl)thiamine diphosphate. Pyruvate + Thiamin diphosphate <=> 2-(alpha-Hydroxyethyl)thiamine diphosphate + CO2 (R00014, EC 1.2.4.1). Catalysed by pyruvate dehydrogenase E1 component: aceE (DA391_18530).
(2) 2-(alpha-Hydroxyethyl)thiamine diphosphate + Enzyme N6-(lipoyl)lysine <=> [Dihydrolipoyllysine-residue acetyltransferase] S-acetyldihydrolipoyllysine + Thiamin diphosphate (R03270, EC 1.2.4.1). Catalysed by pyruvate dehydrogenase E1 component: aceE.
(3) [Dihydrolipoyllysine-residue acetyltransferase] S-acetyldihydrolipoyllysine <=> Acetyl-CoA + Enzyme N6-(dihydrolipoyl)lysine. Acetyl-CoA + Enzyme N6-(dihydrolipoyl)lysine <=> CoA + [Dihydrolipoyllysine-residue acetyltransferase] S-acetyldihydrolipoyllysine (R02569, EC 2.3.1.12). Catalysed by pyruvate dehydrogenase E2 component (dihydrolipoyllysine-residue acetyltransferase): DA391_18525.
* Alternative to steps 1-3: Pyruvate => Acetyl-CoA. Pyruvate + CoA + NAD+ <=> Acetyl-CoA + CO2 + NADH + H+ (R00209, EC 1.2.1.104). Catalysed by pyruvate dehydrogenase E1 component: aceE; dihydrolipoyl dehydrogenase: lpdA, DA391_22230; pyruvate dehydrogenase E2 component (dihydrolipoyllysine-residue acetyltransferase): DA391_18525. Alternatively: 2 Reduced ferredoxin + Acetyl-CoA + CO2 + 2 H+ <=> 2 Oxidized ferredoxin + Pyruvate + CoA (R01196, EC 1.2.7.1). Catalysed by pyruvate-ferredoxin/flavodoxin oxidoreductase: nifJ (DA391_11590). Alternatively: Pyruvate + CoA + Oxidized flavodoxin <=> Acetyl-CoA + CO2 + Reduced flavodoxin (R10866, EC 1.2.8.1). Catalysed by pyruvate-ferredoxin/flavodoxin oxidoreductase: nifJ.
(4) Enzyme N6-(dihydrolipoyl)lysine <=> Enzyme N6-(lipoyl)lysine. Reaction R07618 (lpdA, DA391_22230), as in step 6 of reaction sequence 1.

Further reactions
* Oxaloacetate => Phosphoenolpyruvate. ATP + Oxaloacetate <=> ADP + Phosphoenolpyruvate + CO2 (R00341, EC 4.1.1.49). Catalysed by phosphoenolpyruvate carboxykinase (ATP): pckA (DA391_00855).

Name of this pathway: Citrate cycle (TCA cycle) - Yersinia massiliensis
KEGG pathway yma00020
Class: Metabolism > Carbohydrate metabolism

Modules complete in this genome
* Citrate cycle, first carbon oxidation, oxaloacetate => 2-oxoglutarate (M00010)
* Citrate cycle, second carbon oxidation, 2-oxoglutarate => oxaloacetate (M00011)
* Gluconeogenesis, oxaloacetate => fructose-6P (M00003)
* Citrate cycle (TCA cycle, Krebs cycle) (M00009)
* Pyruvate oxidation, pyruvate => acetyl-CoA (M00307)
